# DNA damage response > nucleotide excision repair (NER) > multi-functional TFIIh complex > core module > subunit SSL1

Organism: Allium sativum
Source: MapMan bin assignment (PLAZA 5.0)

Genes assigned to this bin (1):
- Asa7G06540

Identifier: 14.6.3.2.2
Parent bin: DNA damage response > nucleotide excision repair (NER) > multi-functional TFIIh complex > core module
